Glycine biosynthesis in Budvicia aquatica

Class: Amino-acid biosynthesis. Proteins placed by automatic annotation (unreviewed entries).

Sub-pathway: glycine from L-serine
Step 1 of 1: glycine hydroxymethyltransferase (EC 2.1.2.1). Genes: glyA (CRN84_23005, A0A2C6DU38)
  (6R)-5,10-methylene-5,6,7,8-tetrahydrofolate + glycine + H2O = (6S)-5,6,7,8-tetrahydrofolate + L-serine [RHEA:15481]
